Methylglyoxal Metabolism in Neiella marina J221
Subsystem of EMBL GEMs Neiella marina J221, a genome-scale metabolic model of Neiella marina J221. It holds 4 reactions and 6 genes.
The model file names no subsystems; reactions are grouped by the subsystem or pathway that their identifiers have in BiGG, VMH, KEGG or MetaCyc, so a group may be only a fragment of its pathway.

1. Methylglyoxal synthase (MGSA), EC 4.2.3.3
   Dihydroxyacetone phosphate => Methylglyoxal + Phosphate  (cytosol)
   Genes: WP_087507250.1 (can also be spontaneous)

2. Aldose reductase (methylglyoxal) (ALR2), EC 1.1.1.-
   H+ + Methylglyoxal + NADPH => Acetol + NADP+  (cytosol)
   Genes: WP_087505411.1

3. Lactoylglutathione lyase (LGTHL), EC 4.4.1.5
   Reduced glutathione + Methylglyoxal => (R)-S-Lactoylglutathione  (cytosol)
   Genes: WP_087504093.1 or WP_087505226.1

4. Hydroxyacylglutathione hydrolase (GLYOX), EC 3.1.2.6
   H2O + (R)-S-Lactoylglutathione => Reduced glutathione + H+ + D-Lactate  (cytosol)
   Genes: WP_087504567.1 or WP_087506198.1